A KEGG organism pathway
Organism: Propionibacterium australiense (Prokaryotes > Bacteria > Actinomycetota > Propionibacterium)
Derived from the reference map by orthology, which does not show that the pathway is active here.

Reaction sequence 1
(1) Pyruvate => (S)-2-Acetolactate. (S)-2-Acetolactate + CO2 <=> 2 Pyruvate (R00226, EC 2.2.1.6). Catalysed by acetolactate synthase I/II/III large subunit: ilvB1 (NCTC13651_00906); acetolactate synthase I/III small subunit: ilvH (NCTC13651_00907).
(2) (S)-2-Acetolactate <=> 3-Hydroxy-3-methyl-2-oxobutanoic acid (R05071, EC 1.1.1.86). Catalysed by ketol-acid reductoisomerase: ilvC (NCTC13651_00908).
(3) 3-Hydroxy-3-methyl-2-oxobutanoic acid <=> (R)-2,3-Dihydroxy-3-methylbutanoate. (R)-2,3-Dihydroxy-3-methylbutanoate + NADP+ <=> 3-Hydroxy-3-methyl-2-oxobutanoic acid + NADPH + H+ (R04440, EC 1.1.1.86). Catalysed by ketol-acid reductoisomerase: ilvC.
  Alternative to steps 2-3: (S)-2-Acetolactate => (R)-2,3-Dihydroxy-3-methylbutanoate. (R)-2,3-Dihydroxy-3-methylbutanoate + NADP+ <=> (S)-2-Acetolactate + NADPH + H+ (R04439, EC 1.1.1.86). Catalysed by ketol-acid reductoisomerase: ilvC.
(4) (R)-2,3-Dihydroxy-3-methylbutanoate => 3-Methyl-2-oxobutanoic acid. (R)-2,3-Dihydroxy-3-methylbutanoate <=> 3-Methyl-2-oxobutanoic acid + H2O (R04441, EC 4.2.1.9). Catalysed by dihydroxy-acid dehydratase: ilvD (NCTC13651_02460).
(5) 3-Methyl-2-oxobutanoic acid => L-Valine. L-Valine + 2-Oxoglutarate <=> 3-Methyl-2-oxobutanoic acid + L-Glutamate (R01214, EC 2.6.1.42). Catalysed by branched-chain amino acid aminotransferase: ilvE (NCTC13651_01687).
(6) New starting compound: 2-Oxobutanoate => (S)-2-Aceto-2-hydroxybutanoate. Pyruvate + 2-Oxobutanoate <=> (S)-2-Aceto-2-hydroxybutanoate + CO2 (R08648, EC 2.2.1.6). Catalysed by acetolactate synthase I/II/III large subunit: ilvB1; acetolactate synthase I/III small subunit: ilvH.
(7) (S)-2-Aceto-2-hydroxybutanoate <=> (R)-3-Hydroxy-3-methyl-2-oxopentanoate (R05069, EC 1.1.1.86). Catalysed by ketol-acid reductoisomerase: ilvC.
(8) (R)-3-Hydroxy-3-methyl-2-oxopentanoate <=> (R)-2,3-Dihydroxy-3-methylpentanoate. (R)-2,3-Dihydroxy-3-methylpentanoate + NADP+ <=> (R)-3-Hydroxy-3-methyl-2-oxopentanoate + NADPH + H+ (R05068, EC 1.1.1.86). Catalysed by ketol-acid reductoisomerase: ilvC.
(9) (R)-2,3-Dihydroxy-3-methylpentanoate => (S)-3-Methyl-2-oxopentanoic acid. (R)-2,3-Dihydroxy-3-methylpentanoate <=> (S)-3-Methyl-2-oxopentanoic acid + H2O (R05070, EC 4.2.1.9). Catalysed by dihydroxy-acid dehydratase: ilvD.
(10) (S)-3-Methyl-2-oxopentanoic acid => L-Isoleucine. L-Isoleucine + 2-Oxoglutarate <=> (S)-3-Methyl-2-oxopentanoic acid + L-Glutamate (R02199, EC 2.6.1.42). Catalysed by branched-chain amino acid aminotransferase: ilvE.

Reaction sequence 2
(1) 3-Methyl-2-oxobutanoic acid + Acetyl-CoA => alpha-Isopropylmalate. alpha-Isopropylmalate + CoA <=> Acetyl-CoA + 3-Methyl-2-oxobutanoic acid + H2O (R01213, EC 2.3.3.13). Catalysed by 2-isopropylmalate synthase: leuA_1 (NCTC13651_01490), leuA_2 (NCTC13651_01686).
(2) alpha-Isopropylmalate <=> (2R,3S)-3-Isopropylmalate. alpha-Isopropylmalate <=> 2-Isopropylmaleate + H2O (R03968, EC 4.2.1.33). Catalysed by 3-isopropylmalate/(R)-2-methylmalate dehydratase large subunit: leuC (NCTC13651_01679); 3-isopropylmalate/(R)-2-methylmalate dehydratase small subunit: leuD (NCTC13651_01678). Then: (2R,3S)-3-Isopropylmalate <=> 2-Isopropylmaleate + H2O (R04001, EC 4.2.1.33). Catalysed by 3-isopropylmalate/(R)-2-methylmalate dehydratase large subunit: leuC; 3-isopropylmalate/(R)-2-methylmalate dehydratase small subunit: leuD.
(3) (2R,3S)-3-Isopropylmalate => 4-Methyl-2-oxopentanoate. (2R,3S)-3-Isopropylmalate + NAD+ <=> (2S)-2-Isopropyl-3-oxosuccinate + NADH + H+ (R04426, EC 1.1.1.85). Catalysed by 3-isopropylmalate dehydrogenase: leuB (NCTC13651_01688). Then: 4-Methyl-2-oxopentanoate + CO2 <=> (2S)-2-Isopropyl-3-oxosuccinate (R01652). Non-enzymatic.

Reaction sequence 3 (genes listed for only part of it)
(1) Pyruvate => (R)-2-Methylmalate. Reaction R07399. No gene is listed for this step.
(2) (R)-2-Methylmalate => 2-Methylmaleate. (R)-2-Methylmalate <=> 2-Methylmaleate + H2O (R03896, EC 4.2.1.35). Catalysed by 3-isopropylmalate/(R)-2-methylmalate dehydratase large subunit: leuC; 3-isopropylmalate/(R)-2-methylmalate dehydratase small subunit: leuD.
(3) 2-Methylmaleate => D-erythro-3-Methylmalate. 2-Methylmaleate + H2O <=> D-erythro-3-Methylmalate (R03898, EC 4.2.1.35). Catalysed by 3-isopropylmalate/(R)-2-methylmalate dehydratase large subunit: leuC; 3-isopropylmalate/(R)-2-methylmalate dehydratase small subunit: leuD.
(4) D-erythro-3-Methylmalate => 2-Oxobutanoate. 2-Oxobutanoate + CO2 + NADH + H+ <=> D-erythro-3-Methylmalate + NAD+ (R00994, EC 1.1.1.85). Catalysed by 3-isopropylmalate dehydrogenase: leuB.

Further reactions
  L-Threonine => 2-Oxobutanoate. L-Threonine <=> 2-Oxobutanoate + Ammonia (R00996, EC 4.3.1.19). Catalysed by threonine dehydratase: ilvA (NCTC13651_00401).
  L-Leucine <=> 4-Methyl-2-oxopentanoate. L-Leucine + 2-Oxoglutarate <=> 4-Methyl-2-oxopentanoate + L-Glutamate (R01090, EC 2.6.1.42). Catalysed by branched-chain amino acid aminotransferase: ilvE.

The pathway described above: Valine, leucine and isoleucine biosynthesis - Propionibacterium australiense
KEGG pathway paus00290
Class: Metabolism > Amino acid metabolism

Modules complete in this genome
  Valine/isoleucine biosynthesis, pyruvate => valine / 2-oxobutanoate => isoleucine (M00019)
  Isoleucine biosynthesis, threonine => 2-oxobutanoate => isoleucine (M00570)
  Leucine biosynthesis, 2-oxoisovalerate => 2-oxoisocaproate (M00432)
